EMBL GEMs Nitrosomonas cryotolerans ATCC 49181: Lipids
Organism: Nitrosomonas cryotolerans ATCC 49181
3 reactions and 2 genes.
The model file names no subsystems; reactions are grouped by the subsystem or pathway that their identifiers have in BiGG, VMH, KEGG or MetaCyc, so a group may be only a fragment of its pathway.

reaction | equation | compartment | EC | gene rule | PMID
Acetyl CoA C acyltransferase  decanoyl CoA | Acetyl-CoA + Decanoyl CoA <-> 3-Oxododecanoyl-CoA + CoA | cytosol | 2.3.1.16 | WP_028461975.1 | -
Acyl CoA dehydrogenase  2 methylbutnoyl CoA | O2 + 2 2-Methylbutanoyl-CoA -> 2 H2O + 2 Trans-2-Methylbut-2-enoyl-CoA | cytosol | 1.3.99.2 | WP_028462104.1 | -
Acyl CoA dehydrogenase  decanoyl CoA | NAD+ + Decanoyl CoA <-> Trans-Dec-2-enoyl-CoA + H+ + NADH | cytosol | 1.1.1, 1.3.99.3 | - | -